L-isoleucine biosynthesis in Methylophaga sulfidovorans

Class: Amino-acid biosynthesis. Proteins placed by automatic annotation (unreviewed entries).

Sub-pathway: 2-oxobutanoate from L-threonine
Step 1 of 1: threonine ammonia-lyase (EC 4.3.1.19). Genes: ilvA (SAMN04488079_10668, A0A1I3XIP8)
  L-threonine = 2-oxobutanoate + NH4(+) [RHEA:22108]

Sub-pathway: L-isoleucine from 2-oxobutanoate
Step 1 of 4: acetolactate synthase (EC 2.2.1.6). Genes: SAMN04488079_10936 (A0A1I3YX86), SAMN04488079_10935 (A0A1I3YYN0)
  2 pyruvate + H(+) = (2S)-2-acetolactate + CO2 [RHEA:25249]
Step 2 of 4: ketol-acid reductoisomerase (NADP(+)) (EC 1.1.1.86); ketol-acid reductoisomerase [NAD(P)(+)] (EC 1.1.1.383). Genes: ilvC (SAMN04488079_10937, A0A1I3YXF9)
  (2R)-2,3-dihydroxy-3-methylbutanoate + NADP(+) = (2S)-2-acetolactate + NADPH + H(+) [RHEA:22068]
  (2R,3R)-2,3-dihydroxy-3-methylpentanoate + NADP(+) = (S)-2-ethyl-2-hydroxy-3-oxobutanoate + NADPH + H(+) [RHEA:13493]
Step 3 of 4: dihydroxy-acid dehydratase (EC 4.2.1.9). Genes: ilvD (SAMN04488079_107142, A0A1I3Y4J0)
  (2R,3R)-2,3-dihydroxy-3-methylpentanoate = (S)-3-methyl-2-oxopentanoate + H2O [RHEA:27694]
  (2R)-2,3-dihydroxy-3-methylbutanoate = 3-methyl-2-oxobutanoate + H2O [RHEA:24809]
Step 4 of 4: branched-chain-amino-acid transaminase (EC 2.6.1.42). Genes: ilvE (SAMN04488079_107165, A0A1I3Y8A5)
  L-leucine + 2-oxoglutarate = 4-methyl-2-oxopentanoate + L-glutamate [RHEA:18321]
  L-valine + 2-oxoglutarate = 3-methyl-2-oxobutanoate + L-glutamate [RHEA:24813]
  L-isoleucine + 2-oxoglutarate = (S)-3-methyl-2-oxopentanoate + L-glutamate [RHEA:24801]
